MapMan bin: RNA biosynthesis > RNA polymerase II-dependent transcription > transcription termination
Species: Malus domestica
Database: MapMan bin assignment (PLAZA 5.0)
Identifier: 15.3.6
Parent bin: RNA biosynthesis > RNA polymerase II-dependent transcription
Child terms with annotated genes: RNA biosynthesis > RNA polymerase II-dependent transcription > transcription termination > helicase (SEN1) (1); RNA biosynthesis > RNA polymerase II-dependent transcription > transcription termination > R-loop removal (17)

RNA biosynthesis > RNA polymerase II-dependent transcription > transcription termination > helicase (SEN1) (1):
MD17G1161500

RNA biosynthesis > RNA polymerase II-dependent transcription > transcription termination > R-loop removal (17):
- MD02G1299500
- MD04G1023600
- MD09G1038000
- MD17G1207900
- MD16G1087400
- MD09G1220100
- MD08G1188700
- MD15G1123300
- MD15G1022000
- MD15G1378600
- MD17G1039000
- MD08G1147300
- MD05G1196200
- MD12G1243900
- MD16G1209300
- MD10G1183500
- MD04G1226900
